Phenylalanine metabolism - Enterobacter sichuanensis
KEGG pathway esh00360
Organism: Enterobacter sichuanensis (Prokaryotes > Bacteria > Enterobacteria > Enterobacter)
The steps and any description are KEGG's general ones. This genome's genes are matched to them by orthology.
Class: Metabolism > Amino acid metabolism

Phenylacetate degradation, phenylaxetate => acetyl-CoA/succinyl-CoA (module M00878, complete in this genome)
1. Phenylacetic acid => Phenylacetyl-CoA. ATP + Phenylacetic acid + CoA <=> AMP + Diphosphate + Phenylacetyl-CoA (R02539, EC 6.2.1.30). Catalysed by phenylacetate-CoA ligase: paaF (C1N69_10570).
2. Phenylacetyl-CoA => 2-(1,2-Epoxy-1,2-dihydrophenyl)acetyl-CoA. Phenylacetyl-CoA + Oxygen + NADPH + H+ <=> 2-(1,2-Epoxy-1,2-dihydrophenyl)acetyl-CoA + H2O + NADP+ (R09838, EC 1.14.13.149). Catalysed by ring-1,2-phenylacetyl-CoA epoxidase subunit PaaA: C1N69_10520; ring-1,2-phenylacetyl-CoA epoxidase subunit PaaB: C1N69_10525; ring-1,2-phenylacetyl-CoA epoxidase subunit PaaC: paaI (C1N69_10530); ring-1,2-phenylacetyl-CoA epoxidase subunit PaaD: paaJ (C1N69_10535); ring-1,2-phenylacetyl-CoA epoxidase subunit PaaE: paaK (C1N69_10540).
3. 2-(1,2-Epoxy-1,2-dihydrophenyl)acetyl-CoA <=> 2-Oxepin-2(3H)-ylideneacetyl-CoA (R09837, EC 5.3.3.18). Catalysed by 2-(1,2-epoxy-1,2-dihydrophenyl)acetyl-CoA isomerase: paaB (C1N69_10550).
4. 2-Oxepin-2(3H)-ylideneacetyl-CoA => 3-Oxo-5,6-dehydrosuberyl-CoA semialdehyde. 2-Oxepin-2(3H)-ylideneacetyl-CoA + H2O <=> 3-Oxo-5,6-dehydrosuberyl-CoA semialdehyde (R09836, EC 3.3.2.12). Catalysed by oxepin-CoA hydrolase / 3-oxo-5,6-dehydrosuberyl-CoA semialdehyde dehydrogenase: C1N69_10515.
5. 3-Oxo-5,6-dehydrosuberyl-CoA semialdehyde => 3-Oxo-5,6-dehydrosuberyl-CoA. 3-Oxo-5,6-dehydrosuberyl-CoA semialdehyde + NADP+ + H2O <=> 3-Oxo-5,6-dehydrosuberyl-CoA + NADPH + H+ (R09820, EC 1.2.1.91). Catalysed by oxepin-CoA hydrolase / 3-oxo-5,6-dehydrosuberyl-CoA semialdehyde dehydrogenase: C1N69_10515.
6. 3-Oxo-5,6-dehydrosuberyl-CoA => 5-Carboxy-2-pentenoyl-CoA. 3-Oxo-5,6-dehydrosuberyl-CoA + CoA <=> 5-Carboxy-2-pentenoyl-CoA + Acetyl-CoA (R09839, EC 2.3.1.223). Catalysed by 3-oxo-5,6-didehydrosuberyl-CoA/3-oxoadipyl-CoA thiolase: pcaF (C1N69_10565); 2-(1,2-epoxy-1,2-dihydrophenyl)acetyl-CoA isomerase: paaB.
7. 5-Carboxy-2-pentenoyl-CoA => (3S)-3-Hydroxyadipyl-CoA. 5-Carboxy-2-pentenoyl-CoA + H2O <=> (3S)-3-Hydroxyadipyl-CoA (R06942, EC 4.2.1.17). Catalysed by enoyl-CoA hydratase: C1N69_10545.
8. (3S)-3-Hydroxyadipyl-CoA => 3-Oxoadipyl-CoA. (3S)-3-Hydroxyadipyl-CoA + NAD+ <=> 3-Oxoadipyl-CoA + NADH + H+ (R06941, EC 1.1.1.157). Catalysed by 3-hydroxybutyryl-CoA dehydrogenase: paaC (C1N69_10555).
9. 3-Oxoadipyl-CoA => Succinyl-CoA. Succinyl-CoA + Acetyl-CoA <=> CoA + 3-Oxoadipyl-CoA (R00829, EC 2.3.1.174). Catalysed by 3-oxo-5,6-didehydrosuberyl-CoA/3-oxoadipyl-CoA thiolase: pcaF.

Further reactions
- Phenylacetyl-CoA => Phenylacetic acid. Phenylacetyl-CoA + H2O <=> Phenylacetic acid + CoA (R09840, EC 3.1.2.-). Catalysed by acyl-CoA thioesterase: paaD (C1N69_10560).
- Phenylpyruvate <=> L-Phenylalanine. L-Phenylalanine + 2-Oxoglutarate <=> Phenylpyruvate + L-Glutamate (R00694, EC 2.6.1.1, 2.6.1.57, 2.6.1.9). Catalysed by aspartate aminotransferase: C1N69_07595; histidinol-phosphate aminotransferase: C1N69_14840; aromatic-amino-acid transaminase: C1N69_01550.
- D-Phenylalanine => Phenylpyruvate. D-Phenylalanine + H2O + Quinone <=> Phenylpyruvate + Ammonia + Hydroquinone (R01374, EC 1.4.5.1). Catalysed by D-amino-acid dehydrogenase: C1N69_13440.
- Phenylacetaldehyde <=> Phenylacetic acid. Phenylacetaldehyde + NAD+ + H2O <=> Phenylacetic acid + NADH + H+ (R02536, EC 1.2.1.39). Catalysed by phenylacetaldehyde dehydrogenase: C1N69_10495.
- L-Phenylalanine => N-Acetyl-L-phenylalanine. Acetyl-CoA + L-Phenylalanine <=> CoA + N-Acetyl-L-phenylalanine (R00693, EC 2.3.1.53). Catalysed by L-phenylalanine/L-methionine N-acetyltransferase: C1N69_01455.
- L-Phenylalanine => 2-Phenylacetamide. L-Phenylalanine + Oxygen <=> 2-Phenylacetamide + CO2 (R00698, EC 1.11.1.21). Catalysed by catalase-peroxidase: katG (C1N69_22445).
- Phenethylamine <=> Phenylacetaldehyde. Phenethylamine + Oxygen + H2O <=> Phenylacetaldehyde + Ammonia + Hydrogen peroxide (R02613, EC 1.4.3.21). Catalysed by primary-amine oxidase: C1N69_10505.

Compounds on the reference map, across all species
Pyruvate; Acetyl-CoA; Succinate; L-Phenylalanine; L-Tyrosine; Acetaldehyde; Succinyl-CoA; Fumarate; Phenylpyruvate; trans-Cinnamate; Benzoyl-CoA; Phenylacetyl-CoA; 2-Hydroxy-2,4-pentadienoate; Phenylacetaldehyde; 4-Hydroxyphenylacetate; 3-(2-Hydroxyphenyl)propanoate; trans-2-Hydroxycinnamate; alpha-Oxo-benzeneacetic acid; 3-Oxoadipyl-CoA; D-Phenylalanine; 2-Phenylacetamide; 2-Hydroxy-3-phenylpropenoate; N-Acetyl-L-phenylalanine; 4-Hydroxy-2-oxopentanoate; 3-(2,3-Dihydroxyphenyl)propanoate; Phenylacetylglutamine; 2-Hydroxy-6-oxonona-2,4-diene-1,9-dioate; Phenethylamine; 3-Hydroxyphenylacetate; Phenylacetylglycine; Phenyllactate; Phenylpropanoate; 2-Hydroxyphenylacetate; Phenylethyl alcohol; 2,6-Dihydroxyphenylacetate; Phenylacetic acid; 3-(3-Hydroxyphenyl)propanoic acid; cis-3-(Carboxy-ethyl)-3,5-cyclo-hexadiene-1,2-diol; trans-3-Hydroxycinnamate; cis-3-(3-Carboxyethenyl)-3,5-cyclohexadiene-1,2-diol; trans-2,3-Dihydroxycinnamate; 2-Hydroxy-6-ketononatrienedioate; 5-Carboxy-2-pentenoyl-CoA; (3S)-3-Hydroxyadipyl-CoA; Phenylglyoxylyl-CoA; 3-Oxo-5,6-dehydrosuberyl-CoA; 3-Oxo-5,6-dehydrosuberyl-CoA semialdehyde; 2-Oxepin-2(3H)-ylideneacetyl-CoA; 2-(1,2-Epoxy-1,2-dihydrophenyl)acetyl-CoA; Polyporic acid; Ascocorynin

Modules complete in this genome
- Phenylacetate degradation, phenylaxetate => acetyl-CoA/succinyl-CoA (M00878)

Related pathways
- Glycolysis / Gluconeogenesis; Citrate cycle (TCA cycle); Tyrosine metabolism; Benzoate degradation; Phenylalanine, tyrosine and tryptophan biosynthesis
